A KEGG organism pathway
Organism: Paenibacillus xylanexedens (Prokaryotes > Bacteria > Bacilli > Paenibacillus)
The steps and any description are KEGG's general ones. This genome's genes are matched to them by orthology.

Reactions:
4-Hydroxy-2-oxopentanoate => Pyruvate + Acetaldehyde. Acetaldehyde + Pyruvate <=> 4-Hydroxy-2-oxopentanoate (R00750, EC 4.1.3.39). Catalysed by 4-hydroxy 2-oxovalerate aldolase: BS614_12745.
4-Methylcatechol => 2-Hydroxy-5-methyl-cis,cis-muconic semialdehyde. 4-Methylcatechol + Oxygen <=> 2-Hydroxy-5-methyl-cis,cis-muconic semialdehyde (R05295, EC 1.13.11.2). Catalysed by catechol 2,3-dioxygenase: BS614_10450.
2-Hydroxy-5-methyl-cis,cis-muconate <=> 2-Oxo-5-methyl-cis-muconate (R05389, EC 5.3.2.6). Catalysed by 4-oxalocrotonate tautomerase: BS614_01725, BS614_09205.
2,3-Dihydroxytoluene => 2-Hydroxy-6-keto-2,4-heptadienoate. 2,3-Dihydroxytoluene + Oxygen <=> 2-Hydroxy-6-keto-2,4-heptadienoate (R04089, EC 1.13.11.2). Catalysed by catechol 2,3-dioxygenase: BS614_10450.

The pathway described above: Xylene degradation - Paenibacillus xylanexedens
KEGG pathway pxl00622
Class: Metabolism > Xenobiotics biodegradation and metabolism
